AGORA2 Streptococcus thoraltensis DSM 12221: Aminosugar metabolism
Organism: Streptococcus thoraltensis DSM 12221
15 reactions and 15 genes.

reaction | equation | compartment | EC | gene rule | PMID
N-Acetylneuraminate lyase | N-acetylneuraminate -> N-acetyl-D-mannosamine + Pyruvate | cytosol | 4.1.3.3 | g.29709.CDS.506 or g.29709.CDS.506 | -
N-Acetyl-D-Mannosamine Kinase | N-acetyl-D-mannosamine + ATP -> N-acetyl-D-mannosamine 6-phosphate(2-) + ADP + H+ | cytosol | 2.7.1.60 | g.29709.CDS.810 | -
N-acetylmannosamine 6-phosphate epimerase | N-acetyl-D-mannosamine 6-phosphate(2-) <-> N-acetyl-D-glucosamine 6-phosphate(2-) | cytosol | 5.1.3.9 | g.29709.CDS.712 | -
Phosphoacetylglucosamine Mutase | N-acetyl-D-glucosamine 6-phosphate(2-) <-> N-Acetyl-D-glucosamine 1-phosphate | cytosol | 5.4.2.3 | g.29709.CDS.246 | -
UDP-N-Acetylglucosamine Diphosphorylase | N-Acetyl-D-glucosamine 1-phosphate + H+ + UTP -> Diphosphate + UDP-N-acetyl-alpha-D-glucosamine(2-) | cytosol | 2.7.7.23 | 1123318.3.1424_5_4.peg | -
UDP-N-acetylglucosamine 2-epimerase | UDP-N-acetyl-alpha-D-glucosamine(2-) <-> UDP-N-acetyl-D-mannosamine | cytosol | 5.1.3.14 | - | -
beta-1,4-N-acetylmannosaminyltransferase | UDP-N-acetyl-D-mannosamine + Undecaprenyl diphospho N-acetyl-glucosamine <-> N-Acetyl-beta-D-mannosaminyl-1,4-N-acetyl-D- glucosaminyldiphosphoundecaprenol + H+ + UDP | cytosol | 2.4.1.187 | - | -
UDP-N-Acetylglucosamine 4-Epimerase | UDP-N-acetyl-alpha-D-glucosamine(2-) <-> UDP-N-acetyl-D-galactosamine(2-) | cytosol | 5.1.3.7 | g.29709.CDS.803 or g.29709.CDS.383 or g.29709.CDS.256 | -
UDP-N-acetylglucosamine 1-carboxyvinyltransferase (EC 2.5.1.7) | Phosphoenolpyruvate + UDP-N-acetyl-alpha-D-glucosamine(2-) <-> phosphate + UDP-N-acetyl-3-O-(1-carboxyvinyl)-D-glucosamine | cytosol | 2.5.1.7 | g.29709.CDS.438 or g.29709.CDS.1686 | -
N-Acetylglucosamine-6-Phosphate Deacetylase | N-acetyl-D-glucosamine 6-phosphate(2-) + H2O -> Acetate + D-Glucosamine 6-phosphate | cytosol | 3.5.1.25 | g.29709.CDS.2149 | -
Glucosamine-6-Phosphate Deaminase | D-Glucosamine 6-phosphate + H2O -> D-Fructose 6-phosphate + Ammonium | cytosol | 3.5.99.6 | g.29709.CDS.1541 | -
Glutamine-Fructose-6-Phosphate Transaminase | D-Fructose 6-phosphate + L-glutamine -> D-Glucosamine 6-phosphate + L-glutamate | cytosol | 2.6.1.16 | 1123318.3.432.peg | -
Hexosaminidase | N,N-diacetylchitobiose + H2O <-> 2 N-acetyl-D-glucosamine | cytosol | 3.2.1.52 | g.29709.CDS.278 | -
N-Acetylglucosamine Kinase | N-acetyl-D-glucosamine + ATP -> N-acetyl-D-glucosamine 6-phosphate(2-) + ADP + H+ | cytosol | 2.7.1.59 | - | -
CDPglucose 4,6-hydro-lyase | CDPglucose -> CDP-4-dehydro-6-deoxy-D-glucose + H2O | cytosol | 4.2.1.45 | g.29709.CDS.2 | -

Genes: g.29709.CDS.246, g.29709.CDS.506, g.29709.CDS.2149, g.29709.CDS.278, g.29709.CDS.712, g.29709.CDS.810, g.29709.CDS.2, g.29709.CDS.1541, 1123318.3.432.peg, g.29709.CDS.803, g.29709.CDS.383, g.29709.CDS.256, g.29709.CDS.438, g.29709.CDS.1686, 1123318.3.1424_5_4.peg